Fatty acid biosynthesis in Thermoanaerobacter thermocopriae

Class: Lipid metabolism. Proteins placed by automatic annotation (unreviewed entries).

Member: beta-ketoacyl-[acyl-carrier-protein] synthase III (EC 2.3.1.180); branched-chain beta-ketoacyl-[acyl-carrier-protein] synthase (EC 2.3.1.300). Genes: fabH (Thit_1283, D3T2U3)
  malonyl-[ACP] + acetyl-CoA + H(+) = 3-oxobutanoyl-[ACP] + CO2 + CoA [RHEA:12080]
  2-methylpropanoyl-CoA + malonyl-[ACP] + H(+) = 4-methyl-3-oxopentanoyl-[ACP] + CO2 + CoA [RHEA:42268]
  3-methylbutanoyl-CoA + malonyl-[ACP] + H(+) = 5-methyl-3-oxohexanoyl-[ACP] + CO2 + CoA [RHEA:42272]
  (2S)-2-methylbutanoyl-CoA + malonyl-[ACP] + H(+) = (4S)-4-methyl-3-oxohexanoyl-[ACP] + CO2 + CoA [RHEA:42276]
Member: 3-oxoacyl-[acyl-carrier-protein] reductase (EC 1.1.1.100). Genes: Thit_1280 (D3T2U0)
  a (3R)-hydroxyacyl-[ACP] + NADP(+) = a 3-oxoacyl-[ACP] + NADPH + H(+) [RHEA:17397]
Member: beta-ketoacyl-[acyl-carrier-protein] synthase I (EC 2.3.1.41); beta-ketoacyl-[acyl-carrier-protein] synthase II (EC 2.3.1.179). Genes: Thit_1278 (D3T2T8)
  a fatty acyl-[ACP] + malonyl-[ACP] + H(+) = a 3-oxoacyl-[ACP] + holo-[ACP] + CO2 [RHEA:22836]
  (9Z)-hexadecenoyl-[ACP] + malonyl-[ACP] + H(+) = 3-oxo-(11Z)-octadecenoyl-[ACP] + holo-[ACP] + CO2 [RHEA:55040]
Other members. Genes: acpP (Thit_1279, D3T2T9)
